One subsystem of Gut microbiome atlas model msp_1329, a genome-scale metabolic model of Veillonella tobetsuensis (metagenomic species pangenome msp_1329): 144 reactions.
The model file names no subsystems; reactions are grouped by the subsystem or pathway that their identifiers have in BiGG, VMH, KEGG or MetaCyc, so a group may be only a fragment of its pathway.

1. t_Cl
   Cl- [boundary] ⇌ Cl- [cytosol]

2. t_Sulfate
   Sulfate [boundary] ⇌ Sulfate [cytosol]

3. t_Cu2+
   Cu2+ [boundary] ⇌ Cu2+ [cytosol]

4. t_Mg
   Mg [boundary] ⇌ Mg [cytosol]

5. t_Ca2+
   Ca2+ [boundary] ⇌ Ca2+ [cytosol]

6. t_NH3
   NH3 [boundary] ⇌ NH3 [cytosol]

7. t_H2O
   H2O [boundary] ⇌ H2O [cytosol]

8. t_Biomass
   Biomass [boundary] ⇌ Biomass [cytosol]

9. t_D-Lactate
   D-Lactate [boundary] ⇌ D-Lactate [cytosol]

10. t_Ethanol
   Ethanol [boundary] ⇌ Ethanol [cytosol]

11. t_Formate
   Formate [boundary] ⇌ Formate [cytosol]

12. t_L-Lactate
   L-Lactate [boundary] ⇌ L-Lactate [cytosol]

13. t_Nitrite
   Nitrite [boundary] ⇌ Nitrite [cytosol]

14. t_Phosphate
   Phosphate [boundary] ⇌ Phosphate [cytosol]

15. t_Propionate
   Propionate [boundary] ⇌ Propionate [cytosol]

16. t_O2
   O2 [boundary] ⇌ O2 [cytosol]

17. t_D-Glucose
   D-Glucose [boundary] ⇌ D-Glucose [cytosol]

18. t_CO2
   CO2 [boundary] ⇌ CO2 [cytosol]

19. t_Acetate
   Acetate [boundary] ⇌ Acetate [cytosol]

20. t_Succinate
   Succinate [boundary] ⇌ Succinate [cytosol]

21. t_(S,S)-2,3-Butanediol
   (S,S)-2,3-Butanediol [boundary] ⇌ (S,S)-2,3-Butanediol [cytosol]

22. t_H2S
   H2S [boundary] ⇌ H2S [cytosol]

23. t_Fe2
   Fe2+ [boundary] ⇌ Fe2+ [cytosol]

24. t_fe3
   fe3 [boundary] ⇌ fe3 [cytosol]

25. t_Acetaldehyde
   Acetaldehyde [boundary] ⇌ Acetaldehyde [cytosol]

26. t_Adenosine
   Adenosine [boundary] ⇌ Adenosine [cytosol]

27. t_Allantoin
   Allantoin [boundary] ⇌ Allantoin [cytosol]

28. t_AMP
   AMP [boundary] ⇌ AMP [cytosol]

29. t_Amylotriose
   Amylotriose [boundary] ⇌ Amylotriose [cytosol]

30. t_BIOT
   BIOT [boundary] ⇌ BIOT [cytosol]

31. t_Cytidine
   Cytidine [boundary] ⇌ Cytidine [cytosol]

32. t_Cytosine
   Cytosine [boundary] ⇌ Cytosine [cytosol]

33. t_DAlanine
   D-Alanine [boundary] ⇌ D-Alanine [cytosol]

34. t_Deoxyadenosine
   Deoxyadenosine [boundary] ⇌ Deoxyadenosine [cytosol]

35. t_Deoxycytidine
   Deoxycytidine [boundary] ⇌ Deoxycytidine [cytosol]

36. t_Deoxyguanosine
   Deoxyguanosine [boundary] ⇌ Deoxyguanosine [cytosol]

37. t_Deoxyinosine
   Deoxyinosine [boundary] ⇌ Deoxyinosine [cytosol]

38. t_Deoxyuridine
   Deoxyuridine [boundary] ⇌ Deoxyuridine [cytosol]

39. t_DRibose
   D-Ribose [boundary] ⇌ D-Ribose [cytosol]

40. t_Glycerol
   Glycerol [boundary] ⇌ Glycerol [cytosol]

41. t_GSH
   GSH [boundary] ⇌ GSH [cytosol]

42. t_Guanine
   Guanine [boundary] ⇌ Guanine [cytosol]

43. t_H2S2O3
   H2S2O3 [boundary] ⇌ H2S2O3 [cytosol]

44. t_Heme
   Heme [boundary] ⇌ Heme [cytosol]

45. t_Homocysteine
   Homocysteine [boundary] ⇌ Homocysteine [cytosol]

46. t_HYXN
   HYXN [boundary] ⇌ HYXN [cytosol]

47. t_Inosine
   Inosine [boundary] ⇌ Inosine [cytosol]

48. t_LACT
   LACT [boundary] ⇌ LACT [cytosol]

49. t_LAlanine
   L-Alanine [boundary] ⇌ L-Alanine [cytosol]

50. t_LArginine
   L-Arginine [boundary] ⇌ L-Arginine [cytosol]

51. t_LAsparagine
   L-Asparagine [boundary] ⇌ L-Asparagine [cytosol]

52. t_LAspartate
   L-Aspartate [boundary] ⇌ L-Aspartate [cytosol]

53. t_LCysteine
   L-Cysteine [boundary] ⇌ L-Cysteine [cytosol]

54. t_LGlutamate
   L-Glutamate [boundary] ⇌ L-Glutamate [cytosol]

55. t_LGlutamine
   L-Glutamine [boundary] ⇌ L-Glutamine [cytosol]

56. t_LHistidine
   L-Histidine [boundary] ⇌ L-Histidine [cytosol]

57. t_LInositol
   L-Inositol [boundary] ⇌ L-Inositol [cytosol]

58. t_LIsoleucine
   L-Isoleucine [boundary] ⇌ L-Isoleucine [cytosol]

59. t_LLeucine
   L-Leucine [boundary] ⇌ L-Leucine [cytosol]

60. t_LLysine
   L-Lysine [boundary] ⇌ L-Lysine [cytosol]

61. t_LMethionine
   L-Methionine [boundary] ⇌ L-Methionine [cytosol]

62. t_LPhenylalanine
   L-Phenylalanine [boundary] ⇌ L-Phenylalanine [cytosol]

63. t_LThreonine
   L-Threonine [boundary] ⇌ L-Threonine [cytosol]

64. t_LTryptophan
   L-Tryptophan [boundary] ⇌ L-Tryptophan [cytosol]

65. t_LTyrosine
   L-Tyrosine [boundary] ⇌ L-Tyrosine [cytosol]

66. t_LValine
   L-Valine [boundary] ⇌ L-Valine [cytosol]

67. t_Maltose
   Maltose [boundary] ⇌ Maltose [cytosol]

68. t_Niacin
   Niacin [boundary] ⇌ Niacin [cytosol]

69. t_Ornithine
   Ornithine [boundary] ⇌ Ornithine [cytosol]

70. t_PPi
   PPi [boundary] ⇌ PPi [cytosol]

71. t_Pyridoxol
   Pyridoxol [boundary] ⇌ Pyridoxol [cytosol]

72. t_XAN
   XAN [boundary] ⇌ XAN [cytosol]

73. t_1,3Propanediol
   1,3-Propanediol [boundary] ⇌ 1,3-Propanediol [cytosol]

74. t_5Deoxyadenosine
   5'-Deoxyadenosine [boundary] ⇌ 5'-Deoxyadenosine [cytosol]

75. t_Acetoacetate
   Acetoacetate [boundary] ⇌ Acetoacetate [cytosol]

76. t_Calomide
   Calomide [boundary] ⇌ Calomide [cytosol]

77. t_Carnosine
   Carnosine [boundary] ⇌ Carnosine [cytosol]

78. t_Cbl
   Cbl [boundary] ⇌ Cbl [cytosol]

79. t_CysGly
   Cys-Gly [boundary] ⇌ Cys-Gly [cytosol]

80. t_Glycine
   Glycine [boundary] ⇌ Glycine [cytosol]

81. t_Glycolaldehyde
   Glycolaldehyde [boundary] ⇌ Glycolaldehyde [cytosol]

82. t_LProline
   L-Proline [boundary] ⇌ L-Proline [cytosol]

83. t_Maltohexaose
   Maltohexaose [boundary] ⇌ Maltohexaose [cytosol]

84. t_Methanol
   Methanol [boundary] ⇌ Methanol [cytosol]

85. t_NAcetylDglucosamine
   N-Acetyl-D-glucosamine [boundary] ⇌ N-Acetyl-D-glucosamine [cytosol]

86. t_PM
   PM [boundary] ⇌ PM [cytosol]

87. t_Putrescine
   Putrescine [boundary] ⇌ Putrescine [cytosol]

88. t_Pyridoxal
   Pyridoxal [boundary] ⇌ Pyridoxal [cytosol]

89. t_Riboflavin
   Riboflavin [boundary] ⇌ Riboflavin [cytosol]

90. t_Spermidine
   Spermidine [boundary] ⇌ Spermidine [cytosol]

91. t_Taurine
   Taurine [boundary] ⇌ Taurine [cytosol]

92. t_Thiamin
   Thiamin [boundary] ⇌ Thiamin [cytosol]

93. t_Thymidine
   Thymidine [boundary] ⇌ Thymidine [cytosol]

94. t_Thyminose
   Thyminose [boundary] ⇌ Thyminose [cytosol]

95. t_Uracil
   Uracil [boundary] ⇌ Uracil [cytosol]

96. t_Uridine
   Uridine [boundary] ⇌ Uridine [cytosol]

97. t_Mn2+
   Mn2+ [boundary] ⇌ Mn2+ [cytosol]

98. t_Fumarate
   Fumarate [boundary] ⇌ Fumarate [cytosol]

99. t_Oxidized glutathione
   Oxidized glutathione [boundary] ⇌ Oxidized glutathione [cytosol]

100. t_Adenine
   Adenine [boundary] ⇌ Adenine [cytosol]

101. t_Nicotinamide
   Nicotinamide [boundary] ⇌ Nicotinamide [cytosol]

102. t_Co2+
   Co2+ [boundary] ⇌ Co2+ [cytosol]

103. t_D-Glutamate
   D-Glutamate [boundary] ⇌ D-Glutamate [cytosol]

104. t_Chorismate
   Chorismate [boundary] ⇌ Chorismate [cytosol]

105. t_Folate
   Folate [boundary] ⇌ Folate [cytosol]

106. t_N-Acetyl-D-mannosamine
   N-Acetyl-D-mannosamine [boundary] ⇌ N-Acetyl-D-mannosamine [cytosol]

107. t_Siroheme
   Siroheme [boundary] ⇌ Siroheme [cytosol]

108. t_Pimelate
   Pimelate [boundary] ⇌ Pimelate [cytosol]

109. t_Menaquinone 7
   Menaquinone 7 [boundary] ⇌ Menaquinone 7 [cytosol]

110. NADH dehydrogenase (menaquinone-7 & 4 protons), EC 1.6.5.3
   NADH [cytosol] + 5 H+ [cytosol] + Menaquinone 7 [cytosol] → NAD [cytosol] + mql7 [cytosol] + 4 H+ [extracellularC]

111. NADH dehydrogenase (Menaquinone 7 & 2 protons)
   NADH [cytosol] + 3 H+ [cytosol] + Menaquinone 7 [cytosol] → NAD [cytosol] + mql7 [cytosol] + 2 H+ [extracellularC]

112. t_2-Demethylmenaquinone 8
   2-Demethylmenaquinone 8 [boundary] ⇌ 2-Demethylmenaquinone 8 [cytosol]

113. NADH dehydrogenase (demethylmenaquinone-8 & 3 protons) (periplasm), EC 1.6.5.3
   NADH [cytosol] + 2-Demethylmenaquinone 8 [cytosol] + H+ [extracellularC] → NAD [cytosol] + 2-Demethylmenaquinol 8 [cytosol]

114. NADH dehydrogenase (demethylmenaquinone-8 & 2.8 protons), EC 1.6.5.3
   NADH [cytosol] + 3.8 H+ [cytosol] + 2-Demethylmenaquinone 8 [cytosol] → NAD [cytosol] + 2-Demethylmenaquinol 8 [cytosol] + 2.8 H+ [extracellularC]

115. t_Menaquinone 8
   Menaquinone 8 [boundary] ⇌ Menaquinone 8 [cytosol]

116. NADH dehydrogenase (menaquinone-8 & 3 protons) (periplasm), EC 1.6.5.3
   NADH [cytosol] + 4 H+ [cytosol] + Menaquinone 8 [cytosol] → NAD [cytosol] + Menaquinol 8 [cytosol] + 3 H+ [extracellularC]

117. NADH dehydrogenase (menaquinone-8 & 2 protons), EC 1.6.5.3
   NADH [cytosol] + 3 H+ [cytosol] + Menaquinone 8 [cytosol] → NAD [cytosol] + Menaquinol 8 [cytosol] + 2 H+ [extracellularC]

118. t_Ubiquinone-8
   Ubiquinone-8 [boundary] ⇌ Ubiquinone-8 [cytosol]

119. t_2-Oxobutyrate
   2-Oxobutyrate [boundary] ⇌ 2-Oxobutyrate [cytosol]

120. t_3MOP
   3MOP [boundary] ⇌ 3MOP [cytosol]

121. t_ABEE
   ABEE [boundary] ⇌ ABEE [cytosol]

122. t_Neu5Ac
   Neu5Ac [boundary] ⇌ Neu5Ac [cytosol]

123. t_Glycerol-3-phosphate
   Glycerol-3-phosphate [boundary] ⇌ Glycerol-3-phosphate [cytosol]

124. t_H+
   H+ [boundary] ⇌ H+ [cytosol]

125. t_Nicotinamide ribonucleotide
   Nicotinamide ribonucleotide [boundary] ⇌ Nicotinamide ribonucleotide [cytosol]

126. t_PAN
   PAN [boundary] ⇌ PAN [cytosol]

127. t_Pyridoxal phosphate
   Pyridoxal phosphate [boundary] ⇌ Pyridoxal phosphate [cytosol]

128. t_Zn2+
   Zn2+ [boundary] ⇌ Zn2+ [cytosol]

129. t_1,2-Diacyl-sn-glycerol dioctadecanoyl
   1,2-Diacyl-sn-glycerol dioctadecanoyl [boundary] ⇌ 1,2-Diacyl-sn-glycerol dioctadecanoyl [cytosol]

130. t_meso-2,6-Diaminopimelate
   meso-2,6-Diaminopimelate [boundary] ⇌ meso-2,6-Diaminopimelate [cytosol]

131. t_L-Serine
   L-Serine [boundary] ⇌ L-Serine [cytosol]

132. t_D-Fructose
   D-Fructose [boundary] ⇌ D-Fructose [cytosol]

133. t_D-Mannose
   D-Mannose [boundary] ⇌ D-Mannose [cytosol]

134. t_beta D-Galactose
   beta D-Galactose [boundary] ⇌ beta D-Galactose [cytosol]

135. t_Starch
   Starch [boundary] ⇌ Starch [cytosol]

136. t_Amylose
   Amylose [boundary] ⇌ Amylose [cytosol]

137. t_Isovaleric_acid
   Isovaleric acid [boundary] ⇌ Isovaleric acid [cytosol]

138. t_H2O2
   H2O2 [boundary] ⇌ H2O2 [cytosol]

139. NADH dehydrogenase (ubiquinone-8 & 3 protons) (periplasm), EC 1.6.5.3
   NADH [cytosol] + 4 H+ [cytosol] + Ubiquinone-8 [cytosol] → NAD [cytosol] + Ubiquinol-8 [cytosol] + 3 H+ [extracellularC]

140. NADH:ubiquinone oxidoreductase, EC 1.6.5.3, 1.6.99.3
   QH2 [cytosol] → Q [cytosol] + 2 H+ [extracellularC]

141. NADH dehydrogenase (ubiquinone-8 & 4 protons), EC 1.6.5.3
   NADH [cytosol] + 5 H+ [cytosol] + Ubiquinone-8 [cytosol] → NAD [cytosol] + Ubiquinol-8 [cytosol] + 4 H+ [extracellularC]

142. NADH dehydrogenase (methylmenaquinone-7 & 4 protons), EC 1.6.5.3
   NADH [cytosol] + 5 H+ [cytosol] + methylmenaquinone 7 [cytosol] → NAD [cytosol] + methymenaquinol 7 [cytosol] + 4 H+ [extracellularC]

143. NADH dehydrogenase (ubiquinone-8 & 3.5 protons), EC 1.6.5.3
   NADH [cytosol] + 4.5 H+ [cytosol] + Ubiquinone-8 [cytosol] → NAD [cytosol] + Ubiquinol-8 [cytosol] + 3.5 H+ [extracellularC]

144. t_Sulfite
   Sulfite [boundary] ⇌ Sulfite [cytosol]

Subsystem: Transport